One subsystem of EMBL GEMs Nocardiopsis sinuspersici UTMC102, a genome-scale metabolic model of Nocardiopsis sinuspersici UTMC102: 3 reactions and 2 genes.
The model file names no subsystems; reactions are grouped by the subsystem or pathway that their identifiers have in BiGG, VMH, KEGG or MetaCyc, so a group may be only a fragment of its pathway.

1. HPA permease
   H+ [periplasm] + 3 Hydroxyphenylacetic acid [periplasm] -> H+ [cytosol] + 3 Hydroxyphenylacetic acid [cytosol]
   Genes: WP_077691733.1

2. HPA monooxygenase, EC 1.14.14.9
   H+ + NADH + O2 + 3 Hydroxyphenylacetic acid -> H2O + NAD+ + 3-4-Dihydroxyphenylacetate  (cytosol)

3. Phenylacetic acid transport via outer membrane porin
   Phenylacetic acid [extracellular space] <-> Phenylacetic acid [periplasm]
   Genes: WP_077689142.1

Subsystem: Aromatic Acid Breakdown